Bacterial secretion system - Streptomyces californicus
KEGG pathway scal03070
Organism: Streptomyces californicus (Prokaryotes > Bacteria > Actinomycetota > Streptomyces)
The steps and any description are KEGG's general ones. This genome's genes are matched to them by orthology.
Only part of this genome's gene assignments is listed here.
Class: Environmental Information Processing > Membrane transport

[Genes]
- secA (I6J39_12325): preprotein translocase subunit SecA [K03070; EC 7.4.2.8]
- secD (I6J39_04685): preprotein translocase subunit SecD [K03072]
- secE (I6J39_21295): preprotein translocase subunit SecE [K03073]
- secF (I6J39_04680): preprotein translocase subunit SecF [K03074]
- secG (I6J39_06750): preprotein translocase subunit SecG [K03075]
- secY (I6J39_21580): preprotein translocase subunit SecY [K03076]
- ffh (I6J39_26275): signal recognition particle protein [K03106; EC 3.6.5.4]
- ftsY (I6J39_26245): signal recognition particle-docking protein FtsY [K03110]
- tatC (I6J39_05285): sec-independent protein translocase protein TatC [K03118]
- yajC (I6J39_04690): preprotein translocase subunit YajC [K03210]
- I6J39_11575: YidC/Oxa1 family membrane protein insertase [K03217]
- yidC (I6J39_17155): membrane protein insertase YidC [K03217]
- secD (I6J39_30365): protein translocase subunit SecD [K12257]
